# AA53G00675 targets (part 2 of 2)

Organism: Aethionema arabicum
Source: PlantRegMap
Method: promoter scan with the factor's binding motif, no further support

Genes with the motif in their promoter, continued:
AA34G00014, AA37G00048, AA123G00074, AA53G00570, AA55G00049, AA57G00473, AA8G00236, AA299G00001, AA32G00099, AA53G00539, AA102G00258, AA61G00260, AA32G00925, AA31G00622, AA32G00034, AA9G00049, AA45G00013, AA65G00286, AA26G00319, AA19G00167, AA2G00211, AA44G00503, AA37G00088, AA53G00280, AA1578G00001,
AA19G00014, AA21G00038, AA61G00606, AA18G00003, AA32G00734, AA20G00017, AA40G00058, AA61G00477, AA19G00012, AA141G00004, AA228G00013, AA75G00032, AA29G00048, AA6G00039, AA3G00254, AA2G00018, AA651G00001, AA154G00013, AA93G00269, AA26G00672, AA87G00303, AA534G00001, AA32G00373, AA18G00234, AA28G00032,
AA53G00016, AA124G00004, AA105G00022, AA15G00195, AA21G00015, AA39G00518, AA262G00001, AA47G00036, AA26G00062, AA60G00207, AA30G00307, AA53G00434, AA47G00040, AA615G00001, AA337G00005, AA2G00117, AA44G00464, AA8G00039, AA61G00462, AA20G00094, AA5G00198, AA45G00010, AA102G00021, AA96G00042, AA53G00458,
AA12G00121, AA49G00032, AA15G00304, AA6G00215, AA44G00009, AA44G00056, AA10G00343, AA85G00014, AA61G00605, AA102G00010, AA44G00147, AA53G00015, AA43G00125, AA19G00143, AA119G00021, AA61G00358, AA35G00074, AA39G00165, AA29G00180, AA32G00489, AA40G00442, AA31G00752, AA10G00437, AA3G00070, AA685G00001,
AA37G00149, AA43G00097, AA53G00231, AA60G00244, AA40G00059, AA37G00086, AA31G00607, AA16G00062, AA6G00244, AA53G00030, AA61G00165, AA711G00001, AA56G00067, AA22G00006, AA30G00348, AA31G00724, AA31G00543, AA60G00218, AA39G00438, AA8G00112, AA129G00008, AA26G00064, AA19G00380, AA31G00298, AA23G00043,
AA26G00624, AA21G00169, AA57G00087, AA44G00220, AA31G00310, AA159G00001, AA32G00870, AA109G00007, AA26G00398, AA4G00299, AA26G00387, AA35G00039, AA27G00213, AA57G00183, AA54G00113, AA118G00057, AA35G00021, AA10G00184, AA83G00001, AA35G00075, AA57G00234, AA87G00114, AA33G00142, AA53G01419, AA20G00038,
AA26G00790, AA32G00211, AA242G00006, AA90G00057, AA53G00357, AA40G00309, AA53G00437, AA40G00551, AA53G01319, AA19G00468, AA19G00382, AA43G00040, AA41G00039, AA54G00160, AA19G00129, AA38G00058, AA26G00772, AA37G00139, AA76G00014, AA53G00586, AA7G00076, AA14G00057, AA6G00105, AA1G00030, AA48G00009,
AA5G00117, AA111G00010, AA23G00071, AA32G00947, AA61G00542, AA60G00097, AA33G00141, AA1026G00001, AA25G00040, AA46G00189, AA23G00017, AA12G00070, AA123G00133, AA528G00002, AA40G00248, AA53G00901, AA87G00247, AA54G00337, AA12G00175, AA54G00034, AA93G00124, AA53G00907, AA26G00318, AA53G01110, AA768G00001,
AA29G00269, AA96G00158, AA57G00270, AA93G00196, AA31G00078, AA65G00281, AA39G00511, AA198G00002, AA32G01050, AA44G00426, AA21G00188, AA53G01338, AA15G00029, AA57G00180, AA20G00044, AA11G00080, AA93G00154, AA102G00006, AA102G00013, AA56G00001, AA3G00310, AA32G00002, AA1290G00001, AA44G00082, AA42G00013,
AA139G00007, AA53G00299, AA10G00386, AA26G00540, AA5G00261, AA9G00013, AA15G00079, AA18G00081, AA44G00344, AA89G00015, AA47G00030, AA4G00087, AA60G00239, AA39G00662, AA10G00272, AA4G00168, AA62G00012, AA6G00077, AA4G00080, AA26G00127, AA52G00049, AA8G00030, AA25G00023, AA21G00397, AA19G00314,
AA32G00629, AA11G00025, AA54G00037, AA39G00221, AA31G00367, AA19G00335, AA474G00001, AA33G00347, AA46G00092, AA26G00454, AA7G00083, AA57G00371, AA5G00292, AA102G00051, AA8G00041, AA24G00026, AA61G00660, AA15G00046, AA87G00135, AA54G00315, AA4G00111, AA31G00108, AA17G00057, AA7G00095, AA40G00461,
AA37G00141, AA13G00009, AA123G00004, AA53G00457, AA484G00001, AA26G00711, AA65G00232, AA8G00136, AA53G00057, AA27G00170, AA41G00028, AA54G00124, AA617G00003, AA21G00488, AA54G00148, AA12G00218, AA44G00213, AA26G00751, AA39G00176, AA39G00390, AA15G00186, AA1G00087, AA18G00054, AA26G00421, AA86G00010,
AA87G00281, AA109G00017, AA10G00400, AA94G00013, AA54G00229, AA123G00121, AA39G00223, AA21G00422, AA118G00014, AA20G00081, AA61G00131, AA32G00121, AA16G00011, AA54G00435, AA634G00004, AA40G00669, AA55G00063, AA3G00059, AA77G00014, AA32G00982, AA31G00579, AA70G00009, AA131G00002, AA44G00331, AA32G00657,
AA40G00422, AA39G00771, AA18G00186, AA598G00001, AA21G00567, AA40G00496, AA53G00563, AA105G00003, AA10G00389, AA26G00668, AA18G00139, AA102G00235, AA57G00275, AA32G01043, AA336G00008, AA44G00044, AA34G00005, AA61G00159, AA53G00497, AA38G00072, AA44G00140, AA54G00262, AA12G00123, AA21G00284, AA47G00014,
AA53G01185, AA62G00019, AA33G00054, AA32G00541, AA32G01238, AA31G00247, AA81G00029, AA9G00037, AA53G00359, AA5G00156, AA61G00518, AA14G00047, AA20G00102, AA54G00083, AA60G00023, AA30G00246, AA23G00062, AA131G00033, AA76G00003, AA6G00285, AA25G00086, AA39G00640, AA39G00295, AA57G00278, AA38G00100,
AA32G01214, AA4G00076, AA21G00100, AA156G00005, AA60G00183, AA200G00003, AA40G00613, AA13G00014, AA14G00035, AA102G00104, AA40G00259, AA93G00209, AA102G00166, AA9G00024, AA39G00075, AA32G00928, AA21G00270, AA60G00211, AA137G00001, AA60G00152, AA31G00025, AA1G00078, AA39G00323, AA53G01400, AA96G00062,
AA9G00031, AA32G00192, AA44G00484, AA6G00310, AA29G00315, AA198G00001, AA40G00192, AA198G00004, AA53G00898, AA31G00670, AA21G00185, AA33G00063, AA31G00191, AA109G00004, AA32G00593, AA26G00703, AA25G00134, AA96G00160, AA37G00146, AA17G00086, AA54G00244, AA21G00167, AA33G00109, AA40G00253, AA53G00705,
AA44G00730, AA1352G00001, AA2G00215, AA342G00003, AA10G00484, AA50G00046, AA20G00021, AA168G00022, AA44G00202, AA31G00414, AA21G00395, AA57G00164, AA38G00112, AA21G00030, AA30G00189, AA52G00058, AA96G00097, AA32G01092, AA170G00002, AA30G00140, AA20G00093, AA825G00001, AA40G00473, AA61G00317, AA17G00077,
AA22G00063, AA67G00020, AA4G00034, AA65G00004, AA91G00005, AA168G00021, AA44G00238, AA102G00161, AA11G00066, AA87G00017, AA53G00613, AA21G00144, AA25G00034, AA44G00083, AA81G00062, AA11G00057, AA9G00042, AA39G00427, AA9G00111, AA61G00486, AA39G00282, AA30G00211, AA204G00007, AA93G00149, AA2G00113,
AA90G00077, AA87G00120, AA3G00313, AA10G00390, AA61G00223, AA29G00211, AA54G00336, AA53G00612, AA23G00064, AA65G00234, AA8G00244, AA17G00061, AA111G00001, AA46G00029, AA19G00149, AA228G00016, AA168G00001, AA26G00734, AA87G00341, AA6G00064, AA44G00628, AA616G00001, AA24G00050, AA39G00763, AA1G00026,
AA26G00415, AA193G00002, AA372G00002, AA65G00123, AA90G00046, AA43G00004, AA21G00324, AA19G00381, AA61G00108, AA606G00002, AA27G00056, AA39G00606, AA44G00378, AA10G00025, AA53G00336, AA12G00079, AA33G00107, AA17G00026, AA44G00417, AA21G00316, AA10G00123, AA13G00022, AA21G00538, AA61G00372, AA8G00189,
AA20G00042, AA99G00005, AA49G00047, AA53G01180, AA61G00118, AA32G00600, AA31G00172, AA168G00044, AA87G00077, AA53G00873, AA29G00220, AA46G00098, AA11G00030, AA20G00115, AA39G00050, AA26G00562, AA4G00033, AA77G00006, AA21G00494, AA6G00346, AA208G00006, AA2G00214, AA3G00179, AA40G00231, AA277G00001,
AA2G00071, AA55G00047, AA96G00046, AA10G00105, AA8G00123, AA13G00053, AA50G00063, AA43G00036, AA96G00121, AA154G00014, AA44G00387, AA29G00224, AA10G00370, AA60G00091, AA53G00431, AA12G00109, AA10G00142, AA87G00210, AA1439G00001, AA93G00023, AA53G01071, AA106G00006, AA44G00024, AA32G01104, AA19G00440,
AA32G00425, AA87G00347, AA20G00095, AA579G00001, AA509G00002, AA53G00525, AA5G00187, AA31G00868, AA31G00426, AA229G00002, AA291G00001, AA6G00032, AA53G00778, AA19G00357, AA123G00165, AA9G00023, AA39G00658, AA26G00037, AA123G00120, AA15G00172, AA11G00083, AA40G00470, AA14G00036, AA26G00286, AA61G00551,
AA32G01082, AA54G00133, AA65G00128, AA93G00014, AA61G00229, AA26G00669, AA32G00144, AA5G00107, AA31G00886, AA112G00010, AA110G00012, AA32G00101, AA25G00148, AA69G00025, AA33G00131, AA29G00010, AA24G00062, AA40G00435, AA183G00008, AA46G00159, AA44G00343, AA53G00604, AA26G00296, AA21G00123, AA32G00377,
AA2111G00001, AA67G00008, AA29G00103, AA8G00035, AA10G00039, AA16G00065, AA83G00007, AA65G00011, AA25G00056, AA87G00273, AA40G00263, AA40G00509, AA118G00007, AA53G00593, AA8G00210, AA44G00074, AA625G00001, AA218G00007, AA343G00005, AA44G00556, AA25G00064, AA81G00019, AA102G00205, AA27G00179, AA2093G00001,
AA15G00322, AA44G00516, AA221G00008, AA53G01236, AA2G00050, AA2G00072, AA84G00004, AA462G00004, AA32G00406, AA32G00752, AA30G00012, AA33G00233, AA10G00131, AA228G00012, AA31G00651, AA155G00006, AA161G00005, AA4G00282, AA5G00105, AA31G00103, AA2G00093, AA21G00338, AA27G00198, AA31G00446, AA32G00123,
AA279G00001, AA44G00561, AA15G00299, AA61G00267, AA8G00090, AA2G00143, AA53G00382, AA253G00004, AA33G00336, AA102G00322, AA715G00001, AA53G01287, AA578G00001, AA9G00184, AA15G00206, AA32G00725, AA32G01240, AA32G00302, AA53G00005, AA44G00241, AA40G00513, AA1G00122, AA804G00001, AA10G00267, AA46G00082,
AA40G00672, AA30G00147, AA57G00350, AA31G00085, AA39G00245, AA93G00194, AA34G00042, AA44G00406, AA19G00072, AA61G00313, AA17G00129, AA26G00178, AA27G00007, AA33G00080, AA29G00201, AA60G00154, AA23G00096, AA852G00001, AA182G00003, AA166G00012, AA255G00007, AA44G00302, AA8G00060, AA133G00012, AA57G00276,
AA5G00186, AA6G00247, AA61G00426, AA6G00340, AA102G00342, AA5G00271, AA11G00050, AA6G00331, AA155G00001, AA38G00033, AA23G00016, AA40G00549, AA161G00006, AA32G00290, AA4G00226, AA8G00134, AA40G00385, AA167G00006, AA16G00021, AA53G00674, AA44G00431, AA22G00089, AA61G00386, AA31G00378, AA60G00089,
AA14G00051, AA19G00309, AA87G00121, AA32G01199, AA40G00503, AA18G00011, AA3G00226, AA44G00222, AA57G00250, AA32G00125, AA60G00058, AA114G00021, AA31G00046, AA143G00009, AA57G00119, AA283G00004, AA81G00015, AA65G00019, AA53G01322, AA60G00273, AA36G00004, AA39G00529, AA102G00020, AA31G00251, AA10G00228,
AA45G00026, AA93G00265, AA13G00140, AA60G00182, AA61G00661, AA26G00348, AA78G00004, AA24G00061, AA12G00120, AA31G00808, AA123G00016, AA20G00114, AA23G00078, AA11G00027, AA32G01152, AA10G00080, AA2G00228, AA679G00001, AA54G00231, AA38G00023, AA32G00611, AA53G00301, AA44G00076, AA102G00065, AA2G00084,
AA40G00520, AA54G00257, AA32G00899, AA45G00023, AA74G00001, AA53G00320, AA15G00016, AA26G00565, AA60G00070, AA19G00235, AA53G00366, AA37G00130, AA39G00397, AA20G00108, AA15G00170, AA53G01256, AA40G00176, AA26G00476, AA96G00145, AA30G00103, AA39G00621, AA39G00525, AA1G00008, AA57G00219, AA53G00045,
AA19G00351, AA54G00362, AA54G00314, AA37G00029, AA39G00660, AA16G00102, AA54G00423, AA56G00046, AA11G00051, AA53G01094, AA120G00001, AA4G00322, AA53G00783, AA102G00217, AA69G00036, AA40G00107, AA53G00727, AA53G00799, AA57G00370, AA43G00025, AA247G00001, AA15G00034, AA1G00125, AA123G00099, AA208G00008,
AA108G00011, AA33G00136, AA29G00182, AA12G00114, AA60G00007, AA11G00031, AA31G00121, AA217G00004, AA61G00047, AA54G00060, AA39G00218, AA53G00306, AA4G00257, AA21G00476, AA26G00658, AA4G00307, AA65G00283, AA102G00185, AA10G00300, AA423G00001, AA44G00303, AA61G00680, AA144G00007, AA305G00002, AA32G00951,
AA20G00049, AA141G00003, AA148G00002, AA31G00139, AA46G00058, AA54G00341, AA320G00002, AA119G00024, AA102G00253, AA10G00442, AA10G00014, AA93G00150, AA26G00142, AA61G00655, AA3G00073, AA13G00087, AA72G00020, AA44G00672, AA38G00050, AA87G00128, AA44G00064, AA75G00041, AA40G00497, AA53G01051, AA41G00009,
AA10G00187, AA81G00017, AA65G00288, AA118G00042, AA21G00467, AA6G00348, AA8G00340, AA33G00078, AA31G00529, AA21G00472, AA57G00144, AA80G00002, AA37G00170, AA20G00076, AA63G00022, AA32G00084, AA19G00376, AA61G00081, AA39G00798, AA54G00107, AA65G00282, AA9G00152, AA102G00122, AA57G00358, AA33G00095,
AA133G00003, AA26G00585, AA14G00096, AA13G00123, AA8G00079, AA54G00350, AA9G00134, AA53G01399, AA3G00035, AA53G00664, AA32G00179, AA32G00183, AA77G00034, AA25G00150, AA25G00031, AA19G00374, AA32G00908, AA622G00003, AA3G00258, AA39G00178, AA2G00090, AA65G00173, AA268G00002, AA33G00261, AA33G00010,
AA32G00905, AA53G00617, AA61G00430, AA5G00097, AA123G00128, AA739G00001, AA67G00005, AA89G00010, AA19G00384, AA61G00564, AA53G00876, AA33G00137, AA15G00310, AA53G00726, AA10G00336, AA40G00653, AA26G00561, AA131G00017, AA32G00118, AA82G00025, AA40G00535, AA65G00289, AA26G00374, AA26G00115, AA23G00020,
AA26G00349, AA8G00174, AA50G00034, AA52G00017, AA61G00174, AA50G00025, AA53G00711, AA129G00009, AA3G00212, AA198G00003, AA29G00115, AA42G00048, AA57G00178, AA40G00488, AA102G00016, AA57G00120, AA32G00892, AA4G00239, AA21G00321, AA32G00011, AA10G00146, AA61G00319, AA26G00310, AA32G00649, AA26G00322,
AA44G00014, AA134G00043, AA53G01151, AA36G00018, AA3G00193, AA17G00034, AA56G00043, AA43G00021, AA38G00104, AA96G00056, AA31G00656, AA394G00001, AA44G00007, AA10G00084, AA19G00032, AA32G00447, AA26G00420, AA322G00001, AA106G00012, AA123G00172, AA31G00531, AA44G00381, AA32G01069, AA17G00038, AA1G00113,
AA44G00013, AA607G00001, AA40G00515, AA31G00763, AA21G00212, AA33G00213, AA53G01314, AA15G00118, AA13G00056, AA13G00099, AA12G00098, AA40G00127, AA21G00539, AA31G00862, AA32G00901, AA6G00045, AA65G00351, AA1G00174, AA8G00235, AA8G00310, AA32G00168, AA32G00191, AA203G00001, AA1056G00001, AA53G00912,
AA34G00018, AA90G00031, AA39G00485, AA44G00347, AA10G00362, AA54G00338, AA7G00027, AA44G00289, AA1G00151, AA31G00689, AA39G00713, AA102G00156, AA19G00139, AA21G00558, AA78G00005, AA88G00017, AA62G00052, AA44G00562, AA26G00621, AA10G00218, AA56G00069, AA26G00080, AA26G00116, AA16G00050, AA39G00472,
AA118G00060, AA22G00065, AA57G00046, AA8G00354, AA26G00144, AA10G00381, AA32G00630, AA873G00001, AA87G00138, AA9G00163, AA40G00480, AA40G00542, AA40G00512, AA26G00034, AA57G00382, AA39G00577, AA32G00448, AA41G00051, AA15G00089, AA96G00132, AA57G00272, AA93G00086, AA89G00053, AA248G00002, AA32G00231,
AA21G00183, AA38G00030, AA29G00184, AA246G00003, AA32G00270, AA3G00156, AA21G00553, AA3G00032, AA188G00002, AA53G01296, AA118G00069, AA5G00012, AA100G00005, AA10G00434, AA3G00061, AA30G00298, AA4G00187, AA54G00403, AA26G00224, AA40G00018, AA35G00037, AA57G00017, AA8G00095, AA31G00552, AA18G00235,
AA5G00069, AA40G00522, AA39G00636, AA32G00741, AA61G00114, AA21G00136, AA29G00277, AA54G00389, AA168G00027, AA37G00019, AA53G01077, AA53G00516, AA39G00467, AA68G00014, AA25G00069, AA102G00246, AA53G00723, AA32G00755, AA61G00082, AA53G00323, AA81G00003, AA87G00214, AA44G00606, AA39G00004, AA32G01090,
AA459G00008, AA31G00245, AA33G00263, AA39G00174, AA35G00049, AA21G00046, AA4G00267, AA53G00012, AA77G00008, AA44G00366, AA87G00373, AA26G00710, AA29G00133, AA3G00077, AA93G00076, AA176G00005, AA101G00005, AA3G00137, AA93G00084, AA61G00129, AA60G00245, AA53G00582, AA78G00019, AA21G00407, AA39G00319,
AA118G00067, AA102G00263, AA40G00353, AA60G00144, AA21G00566, AA40G00334, AA60G00158, AA26G00429, AA11G00032, AA50G00006, AA40G00116, AA61G00311, AA31G00294, AA29G00050, AA40G00576, AA46G00043, AA3G00118, AA40G00060, AA102G00328, AA60G00219, AA26G00248, AA11G00055, AA8G00009, AA563G00001, AA45G00011,
AA61G00242, AA39G00764, AA19G00178, AA22G00046, AA4G00018, AA54G00249, AA1G00022, AA57G00145, AA60G00214, AA39G00093, AA87G00187, AA6G00088, AA33G00149, AA160G00008, AA19G00022, AA26G00163, AA44G00680, AA53G00707, AA32G00229, AA44G00204, AA44G00563, AA60G00010, AA26G00523, AA1G00134, AA60G00290,
AA53G00404, AA136G00002, AA54G00301, AA26G00215, AA109G00019, AA48G00015, AA31G00196, AA39G00232, AA31G00048, AA20G00092, AA26G00775, AA61G00248, AA239G00007, AA40G00131, AA40G00326, AA12G00206, AA32G00326, AA33G00044, AA15G00006, AA87G00177, AA228G00021, AA25G00112, AA21G00320, AA32G00410, AA55G00051,
AA26G00444, AA38G00048, AA27G00177, AA21G00384, AA56G00012, AA53G00684, AA34G00049, AA19G00430, AA110G00014, AA271G00009, AA8G00125, AA10G00118, AA19G00242, AA60G00279, AA25G00067, AA131G00022, AA53G01135, AA128G00005, AA39G00260, AA8G00059, AA1469G00001, AA21G00402, AA118G00043, AA32G00526, AA15G00194,
AA32G00470, AA76G00005, AA295G00002, AA69G00019, AA40G00416, AA123G00069, AA65G00163, AA8G00190, AA29G00003, AA30G00269, AA39G00505, AA60G00137, AA32G00617, AA40G00057, AA44G00469, AA21G00156, AA32G01221, AA39G00510, AA32G00079, AA61G00404, AA29G00333, AA1G00077, AA15G00287, AA26G00378, AA31G00506,
AA6G00268, AA32G00097, AA19G00109, AA10G00387, AA123G00145, AA31G00604, AA98G00002, AA31G00270, AA224G00011, AA31G00188, AA54G00400, AA60G00069, AA39G00195, AA9G00041, AA11G00043, AA8G00149, AA39G00145, AA32G00436, AA26G00195, AA44G00577, AA93G00160, AA123G00068, AA31G00187, AA82G00024, AA25G00048,
AA53G00574, AA44G00300, AA57G00327, AA19G00225, AA44G00279, AA40G00218, AA53G01383, AA2G00118, AA32G00881, AA61G00350, AA53G01331, AA53G00798, AA27G00053, AA4G00297, AA8G00318, AA77G00007, AA3G00033, AA280G00002, AA53G00421, AA93G00236, AA36G00024, AA21G00442, AA4G00205, AA39G00593, AA61G00238,
AA53G00610, AA58G00006, AA53G01096, AA6G00262, AA3G00242, AA15G00131, AA21G00485, AA53G01342, AA21G00177, AA21G00371, AA31G00815, AA119G00017, AA134G00004, AA40G00003, AA8G00232, AA74G00009, AA1237G00001, AA54G00191, AA131G00005, AA53G00498, AA124G00017, AA57G00461, AA32G00032, AA9G00118, AA33G00228,
AA87G00078, AA131G00032, AA17G00089, AA3G00277, AA19G00378, AA19G00270, AA10G00001, AA33G00346, AA53G00433, AA57G00286, AA44G00025, AA481G00002, AA39G00558, AA32G00016, AA31G00454, AA63G00014, AA57G00330, AA36G00048, AA61G00672, AA200G00006, AA39G00646, AA27G00166, AA13G00008, AA26G00368, AA43G00020,
AA57G00024, AA53G00575, AA105G00032, AA459G00006, AA31G00466, AA105G00033, AA39G00779, AA116G00007, AA19G00231, AA1G00064, AA39G00047, AA60G00198, AA95G00012, AA204G00009, AA61G00653, AA8G00115, AA103G00010, AA56G00040, AA30G00309, AA35G00023, AA26G00103, AA61G00020, AA53G00834, AA7G00129, AA39G00421,
AA96G00053, AA31G00877, AA131G00050, AA42G00025, AA53G01350, AA245G00007, AA283G00005, AA21G00176, AA29G00320, AA31G00664, AA37G00150, AA31G00159, AA2G00224, AA44G00161, AA87G00215, AA99G00014, AA3G00053, AA13G00100, AA32G01225, AA4G00233, AA24G00009, AA60G00278, AA31G00778, AA122G00005, AA1G00096,
AA114G00014, AA102G00172, AA16G00041, AA10G00274, AA53G01238, AA39G00428, AA274G00002, AA57G00285, AA93G00122, AA32G00744, AA15G00264, AA261G00001, AA169G00003, AA61G00205, AA30G00205, AA16G00009, AA96G00006, AA33G00353, AA4G00249, AA18G00023, AA44G00599, AA12G00221, AA5G00207, AA32G00358, AA46G00120,
AA40G00133, AA31G00793, AA61G00239, AA3G00109, AA44G00066, AA198G00006, AA397G00001, AA12G00056, AA1049G00001, AA21G00233, AA53G00389, AA32G00105, AA44G00307, AA69G00018, AA31G00570, AA782G00001, AA67G00026, AA58G00009, AA86G00001, AA21G00495, AA21G00180, AA10G00240, AA215G00008, AA103G00013, AA40G00223,
AA134G00010, AA53G00255, AA39G00094, AA31G00587, AA61G00594, AA57G00068, AA26G00264, AA46G00212, AA32G00240, AA21G00010, AA2G00079, AA15G00321, AA33G00057, AA87G00289, AA56G00079, AA44G00015, AA83G00021, AA19G00026, AA19G00233, AA21G00017, AA4G00216, AA40G00304, AA118G00045, AA15G00260, AA57G00407,
AA21G00007, AA60G00016, AA10G00255, AA2G00106, AA25G00113, AA273G00003, AA34G00045, AA13G00082, AA21G00381, AA40G00519, AA31G00023, AA205G00005, AA32G00276, AA40G00138, AA31G00779, AA44G00645, AA61G00446, AA134G00002, AA61G00607, AA32G00420, AA53G01325, AA539G00002, AA403G00001, AA78G00026, AA26G00801,
AA8G00119, AA9G00133, AA26G00313, AA65G00158, AA168G00028, AA4G00319, AA54G00214, AA33G00191, AA20G00107, AA33G00201, AA53G00243, AA53G00033, AA49G00031, AA40G00043, AA21G00011, AA35G00032, AA636G00001, AA12G00100, AA26G00004, AA14G00084, AA65G00169, AA29G00262, AA10G00417, AA123G00178, AA135G00011,
AA466G00003, AA6G00336, AA53G00861, AA21G00272, AA87G00191, AA101G00004, AA5G00209, AA61G00371, AA5G00016, AA10G00243, AA44G00374, AA68G00026, AA102G00125, AA31G00307, AA2G00147, AA131G00064, AA3G00249, AA26G00225, AA53G00405, AA26G00048, AA40G00552, AA160G00005, AA13G00010, AA1G00148, AA4G00269,
AA231G00002, AA79G00031, AA39G00647, AA22G00083, AA254G00002, AA6G00011, AA19G00195, AA8G00365, AA37G00004, AA57G00200, AA53G01038, AA40G00534, AA46G00207, AA59G00016, AA65G00095, AA1124G00001, AA61G00304, AA826G00001, AA39G00387, AA30G00085, AA29G00178, AA621G00001, AA3G00185, AA87G00107, AA23G00058,
AA57G00007, AA40G00673, AA8G00014, AA347G00005, AA15G00084, AA54G00421, AA15G00188, AA30G00370, AA13G00105, AA135G00005, AA53G01379, AA19G00037, AA57G00488, AA96G00063, AA29G00227, AA31G00268, AA9G00131, AA26G00760, AA446G00003, AA21G00260, AA32G00106, AA40G00181, AA15G00305, AA61G00320, AA37G00098,
AA253G00003, AA3G00259, AA37G00155, AA90G00005, AA39G00027, AA6G00287, AA12G00085, AA21G00194, AA30G00256, AA32G00547, AA65G00345, AA5G00044, AA33G00240, AA16G00049, AA40G00172, AA54G00200, AA18G00191, AA29G00035, AA31G00249, AA53G00935, AA57G00154, AA31G00195, AA151G00001, AA44G00314, AA27G00207,
AA21G00116, AA5G00010, AA13G00006, AA57G00045, AA87G00219, AA16G00134, AA102G00026, AA60G00275, AA39G00073, AA31G00796, AA3G00255, AA4G00138, AA31G00087, AA36G00042, AA61G00424, AA20G00070, AA36G00008, AA12G00176, AA39G00425, AA20G00113, AA102G00319, AA57G00459, AA10G00226, AA53G01271, AA13G00127,
AA87G00113, AA57G00143, AA306G00001, AA35G00063, AA21G00452, AA57G00230, AA96G00080, AA2G00182, AA44G00158, AA34G00015, AA26G00485, AA63G00032, AA53G00478, AA644G00002, AA235G00002, AA210G00003, AA39G00179, AA61G00640, AA21G00020, AA93G00233, AA37G00185, AA33G00034, AA10G00213, AA136G00007, AA50G00005,
AA53G00206, AA14G00078, AA131G00030, AA21G00394, AA102G00063, AA57G00039, AA15G00199, AA40G00484, AA61G00388, AA60G00080, AA21G00470, AA44G00613, AA40G00071, AA87G00076, AA7G00022, AA800G00001, AA9G00191, AA40G00591, AA123G00112, AA93G00190, AA26G00759, AA61G00403, AA46G00060, AA31G00472, AA32G00927,
AA54G00230, AA83G00005, AA33G00009, AA44G00530, AA40G00479, AA40G00459, AA8G00101, AA15G00198, AA264G00005, AA118G00065, AA87G00217, AA53G00850, AA39G00509, AA23G00082, AA37G00028, AA11G00091, AA7G00101, AA20G00077, AA53G01142, AA29G00049, AA44G00075, AA96G00058, AA8G00152, AA53G01409, AA30G00358,
AA115G00002, AA154G00010, AA40G00652, AA10G00109, AA31G00481, AA4G00023, AA57G00341, AA79G00021, AA53G01247, AA40G00674, AA108G00004, AA54G00404, AA19G00094, AA39G00652, AA60G00034, AA90G00020, AA39G00778, AA202G00005, AA53G01113, AA44G00554, AA39G00550, AA331G00002, AA57G00271, AA19G00436, AA32G01198,
AA1G00061, AA46G00201, AA44G00720, AA406G00005, AA32G01068, AA53G00318, AA57G00020, AA61G00591, AA3G00128, AA51G00010, AA108G00002, AA8G00043, AA57G00424, AA21G00264, AA53G00595, AA123G00096, AA115G00008, AA119G00013, AA38G00105, AA21G00368, AA8G00175, AA19G00069, AA1G00039, AA2G00109, AA26G00780,
AA57G00111, AA53G00375, AA8G00118, AA21G00099, AA271G00002, AA32G00306, AA231G00006, AA39G00464, AA53G00506, AA4G00158, AA40G00510, AA32G00722, AA32G00940, AA4G00256, AA54G00425, AA19G00052, AA53G00207, AA91G00012, AA9G00107, AA361G00006, AA31G00244, AA31G00647, AA53G00793, AA2G00204, AA16G00120,
AA10G00090, AA62G00070, AA30G00133, AA26G00543, AA21G00182, AA39G00752, AA5G00014, AA122G00003, AA33G00234, AA61G00143, AA39G00292, AA47G00007, AA93G00290, AA53G01378, AA53G00877, AA228G00023, AA61G00675, AA6G00144, AA6G00086, AA26G00253, AA32G00014, AA1G00126, AA53G00438, AA39G00762, AA193G00006,
AA40G00187, AA19G00131, AA4G00296, AA40G00290, AA99G00012, AA87G00259, AA53G00605, AA26G00198, AA46G00014, AA19G00350, AA30G00255, AA6G00337, AA57G00514, AA44G00156, AA72G00010, AA2G00134, AA30G00150, AA22G00074, AA1367G00002, AA26G00541, AA42G00004, AA24G00033, AA4G00321, AA70G00018, AA50G00064,
AA641G00002, AA9G00140, AA40G00204, AA33G00041, AA53G00236, AA44G00250, AA622G00001, AA93G00031, AA3G00015, AA40G00137, AA31G00471, AA56G00054, AA32G00292, AA3G00014, AA87G00184, AA33G00051, AA53G00473, AA44G00210, AA44G00031, AA29G00317, AA245G00011, AA102G00190, AA586G00002, AA49G00035, AA39G00516,
AA6G00089, AA29G00181, AA11G00022, AA6G00230, AA5G00286, AA46G00021, AA33G00210, AA50G00010, AA26G00329, AA31G00546, AA39G00785, AA65G00130, AA32G00801, AA55G00009, AA40G00275, AA79G00009, AA19G00459, AA21G00042, AA571G00003, AA53G00748, AA32G00860, AA53G00585, AA39G00803, AA11G00108, AA886G00002,
AA32G01113, AA190G00003, AA509G00001, AA93G00123, AA32G00008, AA324G00007, AA592G00002, AA53G00395, AA1079G00001, AA61G00684, AA312G00009, AA10G00236, AA6G00116, AA61G00432, AA54G00197, AA21G00287, AA8G00237, AA8G00105, AA73G00005, AA39G00741, AA26G00566, AA32G00862, AA102G00320, AA44G00620, AA26G00207,
AA18G00181, AA31G00353, AA96G00057, AA98G00011, AA3G00152, AA30G00081, AA70G00020, AA65G00268, AA32G01048, AA61G00042, AA31G00369, AA40G00375, AA61G00111, AA33G00202, AA60G00145, AA22G00031, AA26G00484, AA3G00058, AA102G00041, AA26G00033, AA17G00018, AA3G00320, AA324G00003, AA32G00844, AA9G00007,
AA10G00046, AA31G00508, AA18G00125, AA43G00083, AA19G00039, AA1G00024, AA117G00007, AA26G00394, AA26G00577, AA53G01415, AA53G00679, AA163G00011, AA54G00429, AA44G00446, AA285G00002, AA7G00092, AA29G00047, AA37G00169, AA44G00308, AA12G00150, AA57G00041, AA32G00246, AA98G00014, AA40G00208, AA46G00028,
AA39G00155, AA24G00004, AA29G00219, AA44G00146, AA39G00407, AA32G00251, AA25G00043, AA60G00079, AA57G00316, AA9G00043, AA10G00412, AA10G00385, AA53G01235, AA1372G00001, AA11G00039, AA118G00031, AA29G00282, AA87G00060, AA15G00292, AA428G00002, AA56G00039, AA33G00286, AA31G00523, AA30G00074, AA4G00122,
AA99G00010, AA33G00052, AA32G00549, AA9G00193, AA33G00250, AA25G00105, AA54G00111, AA8G00140, AA57G00104, AA32G00208, AA54G00190, AA19G00118, AA60G00146, AA3G00178, AA53G01030, AA26G00470, AA25G00106, AA10G00153, AA29G00291, AA3G00312, AA202G00002, AA54G00318, AA2G00037, AA94G00011, AA49G00018,
AA82G00015, AA355G00001, AA30G00193, AA65G00093, AA29G00011, AA92G00007, AA30G00201, AA53G00561, AA39G00031, AA80G00011, AA40G00450, AA92G00014, AA15G00073, AA32G00914, AA37G00036, AA40G00092, AA53G01042, AA244G00004, AA2G00172, AA362G00005, AA5G00034, AA32G01011, AA61G00598, AA26G00724, AA92G00006,
AA10G00294, AA15G00005, AA18G00064, AA21G00165, AA34G00044, AA88G00011, AA38G00103, AA32G00938, AA7G00024, AA31G00374, AA46G00034, AA61G00236, AA75G00030, AA19G00377, AA78G00002, AA32G00859, AA35G00079, AA228G00005, AA40G00020, AA44G00586, AA21G00433, AA246G00004, AA54G00418, AA26G00239, AA79G00013,
AA61G00345, AA32G00910, AA93G00261, AA43G00122, AA198G00030, AA60G00012, AA60G00243, AA44G00012, AA72G00006, AA5G00264, AA53G00712, AA54G00250, AA32G00186, AA38G00068, AA87G00393, AA15G00326, AA2G00110, AA31G00598, AA65G00202, AA44G00077, AA21G00173, AA40G00518, AA18G00210, AA31G00510, AA12G00122,
AA32G01239, AA6G00154, AA39G00100, AA53G01090, AA20G00068, AA10G00342, AA29G00078, AA91G00004, AA21G00415, AA31G00318, AA44G00692, AA21G00104, AA59G00013, AA26G00409, AA25G00090, AA129G00013, AA10G00126, AA40G00379, AA57G00460, AA10G00183, AA44G00594, AA19G00362, AA26G00770, AA198G00025, AA53G00495,
AA3G00230, AA34G00025, AA65G00198, AA40G00287, AA53G01172, AA61G00153, AA154G00006, AA87G00392, AA53G00660, AA5G00164, AA39G00457, AA74G00012, AA53G00637, AA53G01105, AA8G00162, AA30G00026, AA24G00010, AA53G00756, AA61G00356, AA228G00020, AA39G00667, AA1G00051, AA30G00300, AA12G00093, AA44G00382,
AA4G00040
